Beta alanine biosynthesis in Spirodela polyrhiza

Organism: Spirodela polyrhiza. PlantSEED functional roles with their genes and reactions; genes were assigned by protein similarity to curated Arabidopsis enzymes.

Beta-ureidopropionase (EC 3.5.1.6)
  genes: Spipo2G0067000
  H2O + 2 H+ + 3-Ureidopropanoate => CO2 + NH3 + beta-Alanine
Dihydropyrimidine dehydrogenase (EC 1.3.1.2)
  genes: Spipo15G0037600
  NADP + Hydrouracil <=> NADPH + H+ + Uracil
Dihydropyrimidinase (EC 3.5.2.2)
  genes: Spipo3G0021600
  H2O + Hydrouracil <=> H+ + 3-Ureidopropanoate

Class: Amino acids

MetaCyc pathways covered: uracil degradation I (reductive)